FAD biosynthesis in Nitrincola lacisaponensis

Class: Cofactor biosynthesis. Proteins placed by automatic annotation (unreviewed entries).

Sub-pathway: FAD from FMN
Step 1 of 1: FAD synthase (EC 2.7.7.2); riboflavin kinase (EC 2.7.1.26). Genes: ADINL_1801 (A0A063Y4Q9)
  FMN + ATP + H(+) = FAD + diphosphate [RHEA:17237]
  riboflavin + ATP = FMN + ADP + H(+) [RHEA:14357]
